Tyrosine Biosynthesis (PW400767)

Organism: Bacteroides sp. 2_1_22
Category: Metabolic
Propagated by homology from PW000806

Description:
Tyrosine is one of the amino acid used in protein synthesis. The tyrosine biosynthesis pathways is connected with the chorismate biosynthesis pathway. Chorismate biosynthesis produce the chorismate, which can further be converted to prephenate by T-protein. Combined with cofactor, NAD, prephenate has been further converted to 4-Hydroxyphenylpyruvic acid by T-protein with generated NADH and carbon dioxide. Tyrosine aminotransferase catalyzes 4-Hydroxyphenylpyruvic acid to tyrosine, and also converts glutamic acid to oxoglutaric acid. Tyrosine will be further catalyzed into various molecules such as 2-iminoacetate, p-Cresol, 5'Deoxyadenosine and L-Methionine; or it will be exported from cell via the lysine exporter.

Proteins:
Aminotransferase

Genes in the diagram:
HMPREF0102_03189

Compounds and other labels in the diagram:
2-iminoacetate; 4-Hydroxyphenylpyruvic acid; 5'-Deoxyadenosine; Carbon dioxide; Chorismate; Hydrogen Ion; L-Glutamic acid; L-Methionine; L-Tyrosine; NAD; NADH; NADP; NADPH; O-Phosphotyrosine; Oxoglutaric acid; p-Cresol; Phosphate; Prephenate; Protein; S-Adenosylmethionine; Thiazole; Water